Organism: Pseudonocardia petroleophila. Proteins placed by automatic annotation (unreviewed entries).

Sub-pathway: pyridoxal 5'-phosphate from pyridoxine 5'-phosphate
Step 1 of 1: pyridoxal 5'-phosphate synthase (EC 1.4.3.5). Genes: pdxH (H6H00_05245, A0A7G7MKT0)
  pyridoxine 5'-phosphate + O2 = pyridoxal 5'-phosphate + H2O2 [RHEA:15149]
  pyridoxamine 5'-phosphate + O2 + H2O = pyridoxal 5'-phosphate + H2O2 + NH4(+) [RHEA:15817]

Pathway: pyridoxal 5'-phosphate salvage (cofactor metabolism) in Pseudonocardia petroleophila.
